Peroxisomal fatty acid beta-oxidation in Elsinoe batatas

Class: Lipid metabolism. Proteins placed by automatic annotation (unreviewed entries).

Member: acyl-CoA oxidase (EC 1.3.3.6). Genes: KVT40_000500 (A0A8K0LC69)
  a 2,3-saturated acyl-CoA + O2 = a (2E)-enoyl-CoA + H2O2 [RHEA:38959]
